# Solute transport > primary active transport > P-type ATPase superfamily > P5 family

Organism: Sorghum bicolor
Source: MapMan bin assignment (PLAZA 5.0)

Solute transport > primary active transport > P-type ATPase superfamily > P5 family > P5-type cation-transporting ATPase (MIA) (1):
- LOC8085105 (probable manganese-transporting ATPase PDR2)

Identifier: 24.1.2.5
Parent bin: Solute transport > primary active transport > P-type ATPase superfamily
Child terms with annotated genes: Solute transport > primary active transport > P-type ATPase superfamily > P5 family > P5-type cation-transporting ATPase (MIA) (1)
